Teichoic acid biosynthesis in Dendrosporobacter quercicolus

Class: Cell wall biogenesis. Proteins placed by automatic annotation (unreviewed entries).

Member: N-acetylglucosaminyldiphosphoundecaprenol N-acetyl-beta-D-mannosaminyltransferase (EC 2.4.1.187). Genes: SAMN04488502_101531 (A0A1G9M1H2)
  UDP-N-acetyl-alpha-D-mannosamine + N-acetyl-alpha-D-glucosaminyl-di-trans,octa-cis-undecaprenyl diphosphate = N-acetyl-beta-D-mannosaminyl-(1->4)-N-acetyl-alpha-D-glucosaminyl di-trans,octa-cis-undecaprenyl diphosphate + UDP + H(+) [RHEA:16053]
